Protein homeostasis > ubiquitin-proteasome system > membrane-associated protein degradation > chloroplast-associated protein degradation (CHLORAD) > E3 ubiquitin protein ligase (SP1)
Petunia axillaris, MapMan bin assignment (PLAZA 5.0)

Identifier: 19.2.4.3.1
Parent bin: Protein homeostasis > ubiquitin-proteasome system > membrane-associated protein degradation > chloroplast-associated protein degradation (CHLORAD)

Genes assigned to this bin (1):
- Peaxi162Scf00783g00337
